Nicotinate and nicotinamide metabolism - Leptotrichia wadei
KEGG pathway lwd00760
Organism: Leptotrichia wadei (Prokaryotes > Bacteria > Fusobacteriota > Leptotrichia)
Projected from a reference pathway through KEGG orthologs, so not all of it need apply to this organism.
Only part of this genome's gene assignments is listed here.
Class: Metabolism > Metabolism of cofactors and vitamins

[NAD biosynthesis, aspartate => quinolinate => NAD (module M00115, partly present)]
1. L-Aspartate => Iminoaspartate. L-Aspartate + Oxygen <=> Iminoaspartate + Hydrogen peroxide (R00481, EC 1.4.3.16). Catalysed by L-aspartate oxidase: nadB (JCM16777_1964).
2. Iminoaspartate => Quinolinate. Quinolinate + 2 H2O + Orthophosphate <=> Iminoaspartate + Glycerone phosphate (R04292, EC 2.5.1.72). Catalysed by quinolinate synthase: nadA (JCM16777_1965).
3. Quinolinate => Nicotinate D-ribonucleotide. Nicotinate D-ribonucleotide + Diphosphate + CO2 <=> Quinolinate + 5-Phospho-alpha-D-ribose 1-diphosphate (R03348, EC 2.4.2.19). Catalysed by nicotinate-nucleotide pyrophosphorylase (carboxylating): nadC (JCM16777_1963).
4. Nicotinate D-ribonucleotide <=> Deamino-NAD+. ATP + Nicotinate D-ribonucleotide <=> Diphosphate + Deamino-NAD+ (R03005, EC 2.7.7.1). Catalysed by HTH-type transcriptional regulator, transcriptional repressor of NAD biosynthesis genes: JCM16777_1535, JCM16777_1631; bifunctional NMN adenylyltransferase/nudix hydrolase: JCM16777_1687.
5. Deamino-NAD+ => NAD+. ATP + Deamino-NAD+ + Ammonia <=> AMP + Diphosphate + NAD+ (R00189, EC 6.3.1.5). Catalysed by NAD+ synthase: nadE (JCM16777_1689).

[Further reactions]
  Nicotinate D-ribonucleotide <=> Nicotinate. Nicotinate D-ribonucleotide + Diphosphate + ADP + Orthophosphate <=> Nicotinate + 5-Phospho-alpha-D-ribose 1-diphosphate + ATP + H2O + H+ (R01724, EC 6.3.4.21). Catalysed by nicotinate phosphoribosyltransferase: pncB (JCM16777_1688).
  Nicotinate D-ribonucleotide => Nicotinate D-ribonucleoside. Nicotinate D-ribonucleotide + H2O <=> Nicotinate D-ribonucleoside + Orthophosphate (R03346, EC 3.1.3.5). Catalysed by 5'-nucleotidase / UDP-sugar diphosphatase: JCM16777_1966.
  Nicotinate D-ribonucleoside <=> Nicotinate. Nicotinate D-ribonucleoside + Orthophosphate <=> Nicotinate + alpha-D-Ribose 1-phosphate + H+ (R02295, EC 2.4.2.1). Catalysed by purine-nucleoside phosphorylase: deoD (JCM16777_0994).
  Nicotinamide D-ribonucleotide <=> NAD+. ATP + Nicotinamide D-ribonucleotide <=> Diphosphate + NAD+ (R00137, EC 2.7.7.1). Catalysed by HTH-type transcriptional regulator, transcriptional repressor of NAD biosynthesis genes: JCM16777_1535, JCM16777_1631; bifunctional NMN adenylyltransferase/nudix hydrolase: JCM16777_1687.
  NAD+ => NADP+. ATP + NAD+ <=> ADP + NADP+ (R00104, EC 2.7.1.23). Catalysed by NAD+ kinase: JCM16777_0536.
  NAD+ => Nicotinamide. NAD+ + Histone N6-acetyl-L-lysine + H2O <=> Nicotinamide + Histone-L-lysine + O-Acetyl-ADP-ribose + H+ (R10633, EC 2.3.1.286). Catalysed by NAD-dependent protein deacetylase/lipoamidase: JCM16777_0380.
  NAD+ => Nicotinamide. NAD+ + Protein N6-acetyl-L-lysine + H2O <=> Nicotinamide + Protein lysine + O-Acetyl-ADP-ribose + H+ (R10634, EC 2.3.1.286). Catalysed by NAD-dependent protein deacetylase/lipoamidase: JCM16777_0380.
  Nicotinamide D-ribonucleotide => Nicotinamide-beta-riboside. Nicotinamide D-ribonucleotide + H2O <=> Nicotinamide-beta-riboside + Orthophosphate (R02323, EC 3.1.3.5). Catalysed by 5'-nucleotidase / UDP-sugar diphosphatase: JCM16777_1966.
  Nicotinamide-beta-riboside <=> Nicotinamide. Nicotinamide-beta-riboside + Orthophosphate <=> Nicotinamide + alpha-D-Ribose 1-phosphate (R02294, EC 2.4.2.1). Catalysed by purine-nucleoside phosphorylase: deoD.
  Nicotinamide-beta-riboside => Nicotinamide D-ribonucleotide. ATP + Nicotinamide-beta-riboside <=> ADP + Nicotinamide D-ribonucleotide (R02324, EC 2.7.1.22). Catalysed by HTH-type transcriptional regulator, transcriptional repressor of NAD biosynthesis genes: JCM16777_1535, JCM16777_1631.
